Organism: Dioscorea dumetorum
Source: MapMan bin assignment (PLAZA 5.0)

2-isopropylmalate synthase (3):
DDU272G0334, DDU323G0029, DDU482G0094

Isopropylmalate isomerase heterodimer (2):
DDU469G0037, DDU739G0058

3-isopropylmalate dehydrogenase (2):
DDU479G0047, DDU826G0021

MapMan bin: Amino acid metabolism > biosynthesis > pyruvate family > pyruvate-derived amino acids > leucine
Identifier: 4.1.3.2.5
Parent bin: Amino acid metabolism > biosynthesis > pyruvate family > pyruvate-derived amino acids
Child terms with annotated genes: Amino acid metabolism > biosynthesis > pyruvate family > pyruvate-derived amino acids > leucine > 2-isopropylmalate synthase (3); Amino acid metabolism > biosynthesis > pyruvate family > pyruvate-derived amino acids > leucine > isopropylmalate isomerase heterodimer (2); Amino acid metabolism > biosynthesis > pyruvate family > pyruvate-derived amino acids > leucine > 3-isopropylmalate dehydrogenase (2)
